Lipoic acid metabolism - Romboutsia ilealis
KEGG pathway ril00785
Organism: Romboutsia ilealis (Prokaryotes > Bacteria > Clostridia > Romboutsia)
Derived from the reference map by orthology, which does not show that the pathway is active here.
Only part of this genome's gene assignments is listed here.
Class: Metabolism > Metabolism of cofactors and vitamins

[Reactions]
* Enzyme N6-(dihydrolipoyl)lysine <=> Enzyme N6-(lipoyl)lysine. Enzyme N6-(dihydrolipoyl)lysine + NAD+ <=> Enzyme N6-(lipoyl)lysine + NADH + H+ (R07618, EC 1.8.1.4). Catalysed by dihydrolipoyl dehydrogenase: CRIB_2164.
* Dihydrolipoylprotein <=> Lipoylprotein. Dihydrolipoylprotein + NAD+ <=> Lipoylprotein + NADH + H+ (R03815, EC 1.8.1.4). Catalysed by dihydrolipoyl dehydrogenase: CRIB_2164.
* (R)-Lipoate => Lipoyl-AMP. ATP + (R)-Lipoate <=> Diphosphate + Lipoyl-AMP (R07770, EC 6.3.1.20). Catalysed by lipoate---protein ligase: CRIB_1698.
* Octanoic acid => [Lipoyl-carrier protein E2]-N6-octanoyl-L-lysine. ATP + Octanoic acid + Lipoyl-carrier protein E2 <=> [Lipoyl-carrier protein E2]-N6-octanoyl-L-lysine + AMP + Diphosphate (R12429, EC 6.3.1.20). Catalysed by lipoate---protein ligase: CRIB_1698.
* (R)-Lipoate => Lipoylprotein. ATP + (R)-Lipoate + Glycine cleavage system H <=> Lipoylprotein + AMP + Diphosphate (R12433, EC 6.3.1.20). Catalysed by lipoate---protein ligase: CRIB_1698.
* Dihydrolipoate => Dihydrolipoyl-AMP. ATP + Dihydrolipoate <=> Dihydrolipoyl-AMP + Diphosphate (R12434). Catalysed by lipoate---protein ligase: CRIB_1698.
* (R)-Lipoate => Enzyme N6-(lipoyl)lysine. ATP + (R)-Lipoate + Lipoyl-carrier protein E2 <=> Enzyme N6-(lipoyl)lysine + AMP + Diphosphate (R12449, EC 6.3.1.20). Catalysed by lipoate---protein ligase: CRIB_1698.

[Other genes on the map]
* CRIB_2158: glycine cleavage system H protein [K02437]

[Modules complete in this genome]
* Pyruvate oxidation, pyruvate => acetyl-CoA (M00307)
